Organism: Triticum turgidum
Source: MapMan bin assignment (PLAZA 5.0)

Genes assigned to this bin (13):
TRITD5Bv1G150070, TRITD2Av1G026020, TRITD3Bv1G219610, TRITD6Bv1G201410, TRITD2Bv1G034080, TRITD2Bv1G161410, TRITD7Av1G091960, TRITD4Av1G066070, TRITD5Av1G159810, TRITD4Bv1G109700, TRITD2Av1G197740, TRITD3Av1G232090, TRITD7Bv1G068380

MapMan bin: RNA biosynthesis > transcriptional regulation > transcription factor (EIL)
Identifier: 15.5.11
Parent bin: RNA biosynthesis > transcriptional regulation
